L-arabinan degradation in Reichenbachiella agariperforans

Class: Glycan metabolism. Proteins placed by automatic annotation (unreviewed entries).

Other members. Genes: SAMN04488028_10880 (A0A1M6V167)
